Organism: Nocardioides piscis. Proteins placed by automatic annotation (unreviewed entries).

Sub-pathway: FMN from riboflavin (ATP route)
Step 1 of 1: riboflavin kinase (EC 2.7.1.26); FAD synthase (EC 2.7.7.2). Genes: G7071_17355 (A0A6G7YJM8)
  riboflavin + ATP = FMN + ADP + H(+) [RHEA:14357]
  FMN + ATP + H(+) = FAD + diphosphate [RHEA:17237]

Pathway: FMN biosynthesis (cofactor biosynthesis) in Nocardioides piscis.
